Organism: Pyrrhoderma noxium. Proteins placed by automatic annotation (unreviewed entries).

Sub-pathway: myo-inositol from D-glucose 6-phosphate
Step 2 of 2: inositol-phosphate phosphatase (EC 3.1.3.25). Genes: PNOK_0258000 (A0A286USP2)
  a myo-inositol phosphate + H2O = myo-inositol + phosphate [RHEA:24056]

Pathway: myo-inositol biosynthesis (polyol metabolism) in Pyrrhoderma noxium.
